Pathway: Carbon fixation in photosynthetic organisms - Microbacterium galbinum
KEGG pathway mgab00710
Organism: Microbacterium galbinum (Prokaryotes > Bacteria > Actinomycetota > Microbacterium)
The steps and any description are KEGG's general ones. This genome's genes are matched to them by orthology.
Only part of this genome's gene assignments is listed here.
Class: Metabolism > Energy metabolism

CAM (Crassulacean acid metabolism), dark (module M00168, complete in this genome)
(1) Phosphoenolpyruvate + CO2 => Oxaloacetate. Orthophosphate + Oxaloacetate <=> H2O + Phosphoenolpyruvate + CO2 (R00345, EC 4.1.1.31). Catalysed by phosphoenolpyruvate carboxylase: KV396_11520.
(2) Oxaloacetate => (S)-Malate. (S)-Malate + NAD+ <=> Oxaloacetate + NADH + H+ (R00342, EC 1.1.1.37). Catalysed by malate dehydrogenase: KV396_09210.

Reductive pentose phosphate cycle (Calvin cycle) (module M00165, partly present)
(1) CO2 + D-Ribulose 1,5-bisphosphate => 3-Phospho-D-glycerate. Reaction R00024.
(2) 3-Phospho-D-glycerate => 3-Phospho-D-glyceroyl phosphate. ATP + 3-Phospho-D-glycerate <=> ADP + 3-Phospho-D-glyceroyl phosphate (R01512, EC 2.7.2.3). Catalysed by phosphoglycerate kinase: KV396_16455.
(3) 3-Phospho-D-glyceroyl phosphate => D-Glyceraldehyde 3-phosphate. D-Glyceraldehyde 3-phosphate + Orthophosphate + NAD+ <=> 3-Phospho-D-glyceroyl phosphate + NADH + H+ (R01061, EC 1.2.1.12). Catalysed by glyceraldehyde 3-phosphate dehydrogenase (phosphorylating): gap (KV396_16460).
(4) D-Glyceraldehyde 3-phosphate <=> Glycerone phosphate (R01015, EC 5.3.1.1). Catalysed by triosephosphate isomerase (TIM): tpiA (KV396_16450).
(5) D-Glyceraldehyde 3-phosphate + Glycerone phosphate => D-Fructose 1,6-bisphosphate. D-Fructose 1,6-bisphosphate <=> Glycerone phosphate + D-Glyceraldehyde 3-phosphate (R01068, EC 4.1.2.13). Catalysed by fructose-bisphosphate aldolase, class II: KV396_10880, fbaA (KV396_11730).
(6) D-Fructose 1,6-bisphosphate => D-Fructose 6-phosphate. D-Fructose 1,6-bisphosphate + H2O <=> D-Fructose 6-phosphate + Orthophosphate (R00762, EC 3.1.3.11). Catalysed by fructose-1,6-bisphosphatase II: glpX (KV396_11735).
(7) D-Fructose 6-phosphate + D-Glyceraldehyde 3-phosphate <=> D-Erythrose 4-phosphate + D-Xylulose 5-phosphate (R01067, EC 2.2.1.1). Catalysed by transketolase: tkt (KV396_15790).
(8) D-Erythrose 4-phosphate + Glycerone phosphate => Sedoheptulose 1,7-bisphosphate. Sedoheptulose 1,7-bisphosphate <=> Glycerone phosphate + D-Erythrose 4-phosphate (R01829, EC 4.1.2.13). Catalysed by fructose-bisphosphate aldolase, class II: KV396_10880, fbaA.
(9) From the product of step 7: D-Erythrose 4-phosphate + D-Fructose 6-phosphate => Sedoheptulose 7-phosphate + D-Glyceraldehyde 3-phosphate. Sedoheptulose 7-phosphate + D-Glyceraldehyde 3-phosphate <=> D-Erythrose 4-phosphate + D-Fructose 6-phosphate (R08575, EC 2.2.1.2). Catalysed by transaldolase: tal (KV396_15795).
(10) From the product of step 8: Sedoheptulose 1,7-bisphosphate => Sedoheptulose 7-phosphate. Reaction R01845.
(11) Sedoheptulose 7-phosphate + D-Glyceraldehyde 3-phosphate <=> D-Ribose 5-phosphate + D-Xylulose 5-phosphate (R01641, EC 2.2.1.1). Catalysed by transketolase: tkt.
(12) D-Ribose 5-phosphate <=> D-Ribulose 5-phosphate (R01056, EC 5.3.1.6). Catalysed by ribose 5-phosphate isomerase B: KV396_06215, KV396_14145.
(13) From the product of step 11: D-Xylulose 5-phosphate => D-Ribulose 5-phosphate. D-Ribulose 5-phosphate <=> D-Xylulose 5-phosphate (R01529, EC 5.1.3.1). Catalysed by ribulose-phosphate 3-epimerase: rpe (KV396_14605).
(14) D-Ribulose 5-phosphate => D-Ribulose 1,5-bisphosphate. Reaction R01523.

Modules complete in this genome
- CAM (Crassulacean acid metabolism), dark (M00168)
